Organism: Ipomoea triloba

Inferred computationally, by protein orthology, from the curated rice pathway; names of forms and residue numbers follow that pathway's proteins.

Steps, following the curated links (steps without a link are placed after those that make their inputs):

1. Xanthine dehydrogenase
Equation: H2O + NAD+ [cytosol] + xanthine [cytosol] => H+ [cytosol] + NADH [cytosol] + urate [cytosol]
Catalysed by: LOC116003533 [cytosol], xanthine dehydrogenase activity (EC 1.17.1.4)
Where:
  xanthine = 9H-xanthine
  urate = 7,9-dihydro-1H-purine-2,6,8(3H)-trione
Next: step 2

2. Urate oxidase
Equation: H2O + O2 + urate [peroxisomal matrix] => 5-hydroxyisouric acid [peroxisomal matrix] + H2O2 [peroxisomal matrix]
Catalysed by: LOC116000078 [peroxisomal matrix], urate oxidase activity (EC 1.7.3.3)
Next: step 3

3. Hydroxyisourate hydrolase
Equation: H2O + 5-hydroxyisouric acid [peroxisomal matrix] => 5-hydroxy-2-oxo-4-ureido-2,5-dihydro-1H imidazole-5-carboxylate [peroxisomal matrix]
Catalysed by: LOC115995580 [peroxisomal matrix], hydroxyisourate hydrolase activity (EC 3.5.2.17)

4. IMP dehydrogenase
Equation: H2O + NAD+ [plastid stroma] + IMP [plastid stroma] => NADH [plastid stroma] + XMP [plastid stroma]
Catalysed by: LOC116025150 [plastid], IMP dehydrogenase activity (EC 1.1.1.205)
Where:
  XMP = 5'-xanthylate(2-)

5. IMP dehydrogenase
Equation: H2O + NAD+ [peroxisomal matrix] + IMP [peroxisomal matrix] => NADH [peroxisomal matrix] + XMP [peroxisomal matrix]
Catalysed by: LOC116028402 [peroxisomal matrix], IMP dehydrogenase activity (EC 1.1.1.205)

Participating genes (5): LOC115995580, LOC116000078, LOC116003533, LOC116025150, LOC116028402

Pathway: Ureide biosynthesis
Plant Reactome R-ITR-1119407; GO: ureide biosynthetic process (GO:0010137)

Parent pathway: Nucleotide metabolism